Organism: Caulifigura coniformis. Proteins placed by automatic annotation (unreviewed entries).

Sub-pathway: L-seryl-tRNA(Sec) from L-serine and tRNA(Sec)
Step 1 of 1: serine--tRNA ligase (EC 6.1.1.11). Genes: serS (Pan44_49070, A0A517SL50)
  tRNA(Sec) + L-serine + ATP = L-seryl-tRNA(Sec) + AMP + diphosphate + H(+) [RHEA:42580]
  tRNA(Ser) + L-serine + ATP = L-seryl-tRNA(Ser) + AMP + diphosphate + H(+) [RHEA:12292]

Pathway: selenocysteinyl-tRNA(Sec) biosynthesis (aminoacyl-trna biosynthesis) in Caulifigura coniformis.
